inosine-5'-phosphate biosynthesis III in Ascophyllum nodosum
Subsystem of 16bestgem Ascophyllum nodosum MALE, a genome-scale metabolic model of Ascophyllum nodosum. It holds 3 reactions and 9 genes.

1. IMP 1,2-hydrolase (decyclizing)
   IMP + H2O <-> 5-formamido-1-(5-phospho-D-ribosyl)-imidazole-4-carboxamide  (cytosol)
   Genes: A_nodosum_M_contig1190_13_4

2. 1-(5-Phosphoribosyl)-5-amino-4-carboxyimidazole:L-aspartate ligase
   ATP + 5-amino-1-(5-phospho-D-ribosyl)imidazole-4-carboxylate + L-aspartate -> H+ + ADP + phosphate + 5'-phosphoribosyl-4-(N-succinocarboxamide)-5-aminoimidazole  (cytosol)
   Genes: (A_nodosum_M_contig1659_15_1) or (A_nodosum_M_contig3389_7_4)

3. 1-(5'-Phosphoribosyl)-5-amino-4-(N-succinocarboxamide)-imidazole
   5'-phosphoribosyl-4-(N-succinocarboxamide)-5-aminoimidazole -> fumarate + 5-amino-1-(5-phospho-D-ribosyl)imidazole-4-carboxamide  (cytosol)
   Genes: (A_nodosum_M_contig419_13_1 and A_nodosum_M_contig419_19_1 and A_nodosum_M_contig419_22_1 and A_nodosum_M_contig419_21_1) or (A_nodosum_M_contig8227_1_2) or (A_nodosum_M_contig419_11_1) or (A_nodosum_M_contig419_22_1) or (A_nodosum_M_contig419_13_1 and A_nodosum_M_contig419_21_1)

Genes: A_nodosum_M_contig419_13_1, A_nodosum_M_contig419_19_1, A_nodosum_M_contig419_22_1, A_nodosum_M_contig419_21_1, A_nodosum_M_contig8227_1_2, A_nodosum_M_contig419_11_1, A_nodosum_M_contig1190_13_4, A_nodosum_M_contig1659_15_1, A_nodosum_M_contig3389_7_4